# Sulfur relay system - Candidatus Kinetoplastidibacterium stringomonadis
KEGG pathway kon04122
Organism: Candidatus Kinetoplastidibacterium stringomonadis (Prokaryotes > Bacteria > Betaproteobacteria > Kinetoplastidibacterium)
The steps and any description are KEGG's general ones. This genome's genes are matched to them by orthology.
Class: Genetic Information Processing > Folding, sorting and degradation

[Interactions and regulation (reference wiring, genes placed by orthology)]
* CONE_0470 [iscS] activates CONE_0636 [tusA].

[Genes]
* CONE_0470: cysteine desulfurase [K04487; EC 2.8.1.7]
* CONE_0636: SirA-like protein [K04085; EC 2.8.1.-]
* CONE_0592: tRNA (5-methylaminomethyl-2-thiouridylate)-methyltransferase [K00566; EC 2.8.1.13]
